# Photosynthesis > photophosphorylation > photosystem II > PS-II complex > oxygen-evolving center (OEC) extrinsic proteins > Rhodophyta-specific components

Organism: Galdieria sulphuraria
Source: MapMan bin assignment (Mercator4 X4, Ensembl Plants 39)

Photosynthesis > photophosphorylation > photosystem II > PS-II complex > oxygen-evolving center (OEC) extrinsic proteins > Rhodophyta-specific components > component PsbU (1):
- Gasu_27020 (photosystem II PsbU protein)

Photosynthesis > photophosphorylation > photosystem II > PS-II complex > oxygen-evolving center (OEC) extrinsic proteins > Rhodophyta-specific components > component PsbV (1):
- Gasu_40720

Photosynthesis > photophosphorylation > photosystem II > PS-II complex > oxygen-evolving center (OEC) extrinsic proteins > Rhodophyta-specific components > component PsbQ* (1):
- Gasu_43120 (photosystem II oxygen-evolving enhancer protein)

Identifier: 1.1.1.2.2.3
Parent bin: Photosynthesis > photophosphorylation > photosystem II > PS-II complex > oxygen-evolving center (OEC) extrinsic proteins
Child terms with annotated genes: Photosynthesis > photophosphorylation > photosystem II > PS-II complex > oxygen-evolving center (OEC) extrinsic proteins > Rhodophyta-specific components > component PsbU (1); Photosynthesis > photophosphorylation > photosystem II > PS-II complex > oxygen-evolving center (OEC) extrinsic proteins > Rhodophyta-specific components > component PsbV (1); Photosynthesis > photophosphorylation > photosystem II > PS-II complex > oxygen-evolving center (OEC) extrinsic proteins > Rhodophyta-specific components > component PsbQ* (1)
